MapMan bin: Photosynthesis > photophosphorylation > chlororespiration > NADH dehydrogenase-like (NDH) complex > membrane subcomplex M > component NdhA
Species: Cucumis sativus
Database: MapMan bin assignment (MapMan store resource 536)
Identifier: 1.1.8.1.1.1
Parent bin: Photosynthesis > photophosphorylation > chlororespiration > NADH dehydrogenase-like (NDH) complex > membrane subcomplex M

Genes assigned to this bin (1):
- yp_247655.1
